Organism: Mesorhizobium atlanticum. Proteins placed by automatic annotation (unreviewed entries).

Sub-pathway: 2-oxobutanoate from L-threonine
Step 1 of 1: threonine ammonia-lyase (EC 4.3.1.19). Genes: ilvA (DPM35_13195, A0A330GVZ0)
  L-threonine = 2-oxobutanoate + NH4(+) [RHEA:22108]

Sub-pathway: 2-oxobutanoate from pyruvate
Step 1 of 3: (R)-citramalate synthase (EC 2.3.3.21). Genes: DPM35_02170 (A0A330H2J7)
  pyruvate + acetyl-CoA + H2O = (3R)-citramalate + CoA + H(+) [RHEA:19045]

Sub-pathway: L-isoleucine from 2-oxobutanoate
Step 1 of 4: acetolactate synthase (EC 2.2.1.6). Genes: DPM35_10615 (A0A330GUP5), DPM35_10610 (A0A330H2J5)
  2 pyruvate + H(+) = (2S)-2-acetolactate + CO2 [RHEA:25249]
Step 2 of 4: ketol-acid reductoisomerase (NADP(+)) (EC 1.1.1.86); ketol-acid reductoisomerase [NAD(P)(+)] (EC 1.1.1.383). Genes: ilvC (DPM35_10715, A0A330H2L5)
  (2R)-2,3-dihydroxy-3-methylbutanoate + NADP(+) = (2S)-2-acetolactate + NADPH + H(+) [RHEA:22068]
  (2R,3R)-2,3-dihydroxy-3-methylpentanoate + NADP(+) = (S)-2-ethyl-2-hydroxy-3-oxobutanoate + NADPH + H(+) [RHEA:13493]
Step 3 of 4: dihydroxy-acid dehydratase (EC 4.2.1.9). Genes: ilvD (DPM35_12360, A0A330H3F8)
  (2R)-2,3-dihydroxy-3-methylbutanoate = 3-methyl-2-oxobutanoate + H2O [RHEA:24809]
  (2R,3R)-2,3-dihydroxy-3-methylpentanoate = (S)-3-methyl-2-oxopentanoate + H2O [RHEA:27694]
Step 3 of 4: dihydroxy-acid dehydratase (EC 4.2.1.9). Genes: ilvD (DPM35_15560, A0A330GSJ9)
  (2R,3R)-2,3-dihydroxy-3-methylpentanoate = (S)-3-methyl-2-oxopentanoate + H2O [RHEA:27694]
  (2R)-2,3-dihydroxy-3-methylbutanoate = 3-methyl-2-oxobutanoate + H2O [RHEA:24809]
Step 4 of 4: branched-chain-amino-acid transaminase (EC 2.6.1.42). Genes: ilvE (DPM35_08415, A0A330H1A2)
  L-leucine + 2-oxoglutarate = 4-methyl-2-oxopentanoate + L-glutamate [RHEA:18321]
  L-valine + 2-oxoglutarate = 3-methyl-2-oxobutanoate + L-glutamate [RHEA:24813]
  L-isoleucine + 2-oxoglutarate = (S)-3-methyl-2-oxopentanoate + L-glutamate [RHEA:24801]

Pathway: L-isoleucine biosynthesis (amino-acid biosynthesis) in Mesorhizobium atlanticum.
